IMP biosynthesis via salvage pathway in Amycolatopsis arida

Class: Purine metabolism. Proteins placed by automatic annotation (unreviewed entries).

Sub-pathway: IMP from hypoxanthine
Step 1 of 1: hypoxanthine phosphoribosyltransferase (EC 2.4.2.8). Genes: SAMN05421810_102905 (A0A1I5R7I4)
  GMP + diphosphate = guanine + 5-phospho-alpha-D-ribose 1-diphosphate [RHEA:25424]
  IMP + diphosphate = hypoxanthine + 5-phospho-alpha-D-ribose 1-diphosphate [RHEA:17973]
